N-acetylmuramate degradation in Christiangramia salexigens

Class: Amino-sugar metabolism. Proteins placed by automatic annotation (unreviewed entries).

Member: N-acetylmuramic acid 6-phosphate etherase (EC 4.2.1.126). Genes: murQ (LPB144_10340, A0A1L3J6N3)
  N-acetyl-D-muramate 6-phosphate + H2O = N-acetyl-D-glucosamine 6-phosphate + (R)-lactate [RHEA:26410]
